# RNA processing > RNA modification > pseudouridylation > tRNA pseudouridine synthase (TruD)

Organism: Ananas comosus
Source: MapMan bin assignment (PLAZA 5.0)

Genes assigned to this bin (1):
- Aco002162

Identifier: 16.5.3.3
Parent bin: RNA processing > RNA modification > pseudouridylation
